EMBL GEMs Gallionella capsiferriformans ES 2: Threonine and Lysine Metabolism
Organism: Gallionella capsiferriformans ES 2
13 reactions and 16 genes.
The model file names no subsystems; reactions are grouped by the subsystem or pathway that their identifiers have in BiGG, VMH, KEGG or MetaCyc, so a group may be only a fragment of its pathway.

- L-Aspartate 4-semialdehyde + NADP+ + Phosphate <=> 4-Phospho-L-aspartate + H+ + NADPH in the cytosol. Aspartate-semialdehyde dehydrogenase (EC 1.2.1.11), encoded by WP_013292481.1.
- L-Aspartate + ATP <=> 4-Phospho-L-aspartate + ADP in the cytosol. Aspartate kinase (EC 2.7.2.4), encoded by WP_013293605.1.
- L-Allo-threonine + NADP+ <=> L-2-Amino-3-oxobutanoate + H+ + NADPH in the cytosol. L-allo-threonine dehydrogenase (EC 1.1.1.381), encoded by WP_013292171.1.
- L-Aspartate 4-semialdehyde + Pyruvate => 2,3-Dihydrodipicolinate + H+ + 2 H2O in the cytosol. Dihydrodipicolinate synthase, encoded by WP_013294129.1.
- 2,3-Dihydrodipicolinate + H+ + NADPH => NADP+ + 2,3,4,5-Tetrahydrodipicolinate in the cytosol. Dihydrodipicolinate reductase (NADPH) (EC 1.3.1.26), encoded by WP_013292775.1 or WP_013293613.1 or WP_013294088.1.
- H2O + Succinyl-CoA + 2,3,4,5-Tetrahydrodipicolinate => CoA + N-Succinyl-2-L-amino-6-oxoheptanedioate in the cytosol. Tetrahydrodipicolinate succinylase (EC 2.3.1.117), encoded by WP_013293675.1.
- 2-Oxoglutarate + N-Succinyl-LL-2,6-diaminoheptanedioate <=> L-Glutamate + N-Succinyl-2-L-amino-6-oxoheptanedioate in the cytosol. Succinyldiaminopimelate transaminase (EC 2.6.1.17), encoded by WP_013293473.1 or WP_013293674.1.
- ATP + L-Homoserine => ADP + H+ + O-Phospho-L-homoserine in the cytosol. Homoserine kinase (EC 2.7.1.39), encoded by WP_013292173.1.
- H2O + O-Phospho-L-homoserine => Phosphate + L-Threonine in the cytosol. Threonine synthase (EC 4.2.3.1), encoded by WP_013293763.1.
- H2O + N-Succinyl-LL-2,6-diaminoheptanedioate => LL-2,6-Diaminoheptanedioate + Succinate in the cytosol. Succinyl-diaminopimelate desuccinylase (EC 3.5.1.18), encoded by WP_013293678.1.
- LL-2,6-Diaminoheptanedioate <=> Meso-2,6-Diaminoheptanedioate in the cytosol. Diaminopimelate epimerase (EC 5.1.1.7), encoded by WP_013294601.1.
- Meso-2,6-Diaminoheptanedioate + H+ => CO2 + L-Lysine in the cytosol. Diaminopimelate decarboxylase (EC 4.1.1.20), encoded by WP_013294031.1.
- H+ + L-Lysine => 1,5-Diaminopentane + CO2 in the cytosol. Lysine decarboxylase (EC 4.1.1.18), encoded by WP_013292400.1.

Genes: WP_013292481.1, WP_013293605.1, WP_013292171.1, WP_013294031.1, WP_013294601.1, WP_013292775.1, WP_013293613.1, WP_013294088.1, WP_013294129.1, WP_013292173.1, WP_013292400.1, WP_013293678.1, WP_013293473.1, WP_013293674.1, WP_013293675.1, WP_013293763.1